L-histidine biosynthesis in Arenimonas terrae

Class: Amino-acid biosynthesis. Proteins placed by automatic annotation (unreviewed entries).

Sub-pathway: L-histidine from 5-phospho-alpha-D-ribose 1-diphosphate
Step 1 of 9: ATP phosphoribosyltransferase (EC 2.4.2.17). Genes: hisG (E1B00_03585, A0A5C4RV97)
  1-(5-phospho-beta-D-ribosyl)-ATP + diphosphate = 5-phospho-alpha-D-ribose 1-diphosphate + ATP [RHEA:18473]
Step 3 of 9: phosphoribosyl-AMP cyclohydrolase (EC 3.5.4.19); phosphoribosyl-ATP diphosphatase (EC 3.6.1.31). Genes: hisI (E1B00_03550, A0A5C4RV27)
  1-(5-phospho-beta-D-ribosyl)-5'-AMP + H2O = 1-(5-phospho-beta-D-ribosyl)-5-[(5-phospho-beta-D-ribosylamino)methylideneamino]imidazole-4-carboxamide [RHEA:20049]
  1-(5-phospho-beta-D-ribosyl)-ATP + H2O = 1-(5-phospho-beta-D-ribosyl)-5'-AMP + diphosphate + H(+) [RHEA:22828]
Step 4 of 9: 1-(5-phosphoribosyl)-5-[(5-phosphoribosylamino)methylideneamino]imidazole-4-carboxamide isomerase (EC 5.3.1.16). Genes: hisA (E1B00_03560, A0A5C4RUM9)
  1-(5-phospho-beta-D-ribosyl)-5-[(5-phospho-beta-D-ribosylamino)methylideneamino]imidazole-4-carboxamide = 5-[(5-phospho-1-deoxy-D-ribulos-1-ylimino)methylamino]-1-(5-phospho-beta-D-ribosyl)imidazole-4-carboxamide [RHEA:15469]
Step 5 of 9: imidazole glycerol-phosphate synthase (EC 4.3.2.10). Genes: hisF (E1B00_03555, A0A5C4RVD3)
  5-[(5-phospho-1-deoxy-D-ribulos-1-ylimino)methylamino]-1-(5-phospho-beta-D-ribosyl)imidazole-4-carboxamide + L-glutamine = D-erythro-1-(imidazol-4-yl)glycerol 3-phosphate + 5-amino-1-(5-phospho-beta-D-ribosyl)imidazole-4-carboxamide + L-glutamate + H(+) [RHEA:24793]
Step 5 of 9: imidazole glycerol-phosphate synthase (EC 4.3.2.10); glutaminase (EC 3.5.1.2). Genes: hisH (E1B00_03565, A0A5C4RVK3)
  5-[(5-phospho-1-deoxy-D-ribulos-1-ylimino)methylamino]-1-(5-phospho-beta-D-ribosyl)imidazole-4-carboxamide + L-glutamine = D-erythro-1-(imidazol-4-yl)glycerol 3-phosphate + 5-amino-1-(5-phospho-beta-D-ribosyl)imidazole-4-carboxamide + L-glutamate + H(+) [RHEA:24793]
  L-glutamine + H2O = L-glutamate + NH4(+) [RHEA:15889]
Step 6 of 9: imidazoleglycerol-phosphate dehydratase (EC 4.2.1.19); histidinol-phosphatase (EC 3.1.3.15). Genes: hisB (E1B00_03570, A0A5C4RVC5)
  D-erythro-1-(imidazol-4-yl)glycerol 3-phosphate = 3-(imidazol-4-yl)-2-oxopropyl phosphate + H2O [RHEA:11040]
  L-histidinol phosphate + H2O = L-histidinol + phosphate [RHEA:14465]
Step 7 of 9: histidinol-phosphate transaminase (EC 2.6.1.9). Genes: hisC (E1B00_03575, A0A5C4RU66), hisC (E1B00_02200, A0A5C4RUK0)
  L-histidinol phosphate + 2-oxoglutarate = 3-(imidazol-4-yl)-2-oxopropyl phosphate + L-glutamate [RHEA:23744]
Step 9 of 9: histidinol dehydrogenase (EC 1.1.1.23). Genes: hisD (E1B00_03580, A0A5C4RV43)
  L-histidinol + 2 NAD(+) + H2O = L-histidine + 2 NADH + 3 H(+) [RHEA:20641]
